Organism: Erysipelothrix rhusiopathiae ATCC 19414. Proteins placed by automatic annotation (unreviewed entries).

Sub-pathway: FAD from FMN
Step 1 of 1: FAD synthase (EC 2.7.7.2); riboflavin kinase (EC 2.7.1.26). Genes: ribF (HMPREF0357_10433, E7FUS2)
  FMN + ATP + H(+) = FAD + diphosphate [RHEA:17237]
  riboflavin + ATP = FMN + ADP + H(+) [RHEA:14357]

Pathway: FAD biosynthesis (cofactor biosynthesis) in Erysipelothrix rhusiopathiae ATCC 19414.
